Organism: Utricularia gibba
Source: MapMan bin assignment (PLAZA 5.0)

Genes assigned to this bin (2):
- unitig_746.g26626
- unitig_899.g15359

MapMan bin: Protein homeostasis > ubiquitin-proteasome system > membrane-associated protein degradation > ER-associated protein degradation (ERAD) > HRD1 E3 ubiquitin ligase complex > E2 ubiquitin-conjugating component Ubc7/13/14
Identifier: 19.2.4.2.1.2
Parent bin: Protein homeostasis > ubiquitin-proteasome system > membrane-associated protein degradation > ER-associated protein degradation (ERAD) > HRD1 E3 ubiquitin ligase complex
